Organism: Asparagus officinalis
Source: MapMan bin assignment (PLAZA 5.0)

Genes assigned to this bin (1):
- evm.TU.AsparagusV1_05.102.V1.1

MapMan bin: Protein homeostasis > ubiquitin-proteasome system > membrane-associated protein degradation > ER-associated protein degradation (ERAD) > HRD1 E3 ubiquitin ligase complex > associated plant-specific component PAWH
Identifier: 19.2.4.2.1.6
Parent bin: Protein homeostasis > ubiquitin-proteasome system > membrane-associated protein degradation > ER-associated protein degradation (ERAD) > HRD1 E3 ubiquitin ligase complex
